Organism: Achlya hypogyna. Proteins placed by automatic annotation (unreviewed entries).

Member: tRNA (guanine(46)-N(7))-methyltransferase (EC 2.1.1.33). Genes: ACHHYP_00340 (A0A1V9ZV77)
  guanosine(46) in tRNA + S-adenosyl-L-methionine = N(7)-methylguanosine(46) in tRNA + S-adenosyl-L-homocysteine [RHEA:42708]

Pathway: N(7)-methylguanine-tRNA biosynthesis (trna modification) in Achlya hypogyna.
